DUMP biosynthesis in Orycteropus afer afer

Class: Pyrimidine metabolism. Proteins placed by automatic annotation (unreviewed entries).

Sub-pathway: dUMP from dCTP (dUTP route)
Step 2 of 2: dUTP diphosphatase (EC 3.6.1.23). Genes: DUT (A0A8B6ZCM0)
  dUTP + H2O = dUMP + diphosphate + H(+) [RHEA:10248]
